Enzyme: Zfp91
Organism: Rattus norvegicus (translated from human by orthology)
Modification: ubiquitination

Substrates and sites (the sources may list a subunit or partner of the modifying enzyme):
1. Hnrnpf: Lys185 [SIGNOR; PMID 29706618]